TCA cycle in Pleionea HL-JVS1

Genome GCF_031198435.1 (Gammaproteobacteria); 14 of 16 orthologous groups present.

- GltA, Citrate synthase (COG0372; EC 2.3.3.16): Q9312_RS03475 (WP_309203155.1, 429 aa), Q9312_RS04255 (WP_309203328.1, 381 aa)
- AcnA, Aconitase A (COG1048; EC 4.2.1.3): Q9312_RS00170 (WP_309202501.1, 909 aa), Q9312_RS18410 (WP_309202321.1, 869 aa)
- AcnB, Aconitase B (COG1049; EC 4.2.1.3): Q9312_RS04220 (WP_309203320.1, 864 aa)
- IcdM, Isocitrate dehydrogenase (COG2838; EC 1.1.1.42): Q9312_RS04110 (WP_309203299.1, 740 aa)
- LeuB, Isocitrate dehydrogenase (COG0473; EC 1.1.1.42): Q9312_RS04620 (WP_309203405.1, 365 aa)
- SucA, 2-oxoglutarate dehydrogenase complex, dehydrogenase (E1) component (COG0567; EC 1.2.4.2): Q9312_RS03450 (WP_309204546.1, 939 aa)
- SucD, Succinyl-CoA synthetase, alpha subunit (COG0074; EC 6.2.1.5): Q9312_RS03435 (WP_309203147.1, 290 aa)
- SucC, Succinyl-CoA synthetase, beta subunit (COG0045; EC 6.2.1.5): Q9312_RS03440 (WP_309203148.1, 388 aa)
- SdhA, Succinate dehydrogenase, flavoprotein subunit (COG1053; EC 1.3.5.1): Q9312_RS03460 (WP_309203151.1, 588 aa)
- SdhB/FrdB, Succinate dehydrogenase, Fe-S protein subunit (COG0479; EC 1.3.5.1): Q9312_RS03455 (WP_309203150.1, 232 aa)
- TtdA, Fumarate hydratase class I, N-terminal domain (COG1951; EC 4.2.1.2): Q9312_RS04265 (WP_309203331.1, 505 aa)
- FumA, Fumarate hydratase class I, C-terminal domain (COG1838; EC 4.2.1.2): Q9312_RS04265 (WP_309203331.1, 505 aa)
- FumC, Fumarase hydratase, class II (COG0114; EC 4.2.1.2): Q9312_RS00175 (WP_309202502.1, 461 aa)
- Mdh, Malate dehydrogenase (COG0039; EC 1.1.1.37): Q9312_RS14400 (WP_309201554.1, 326 aa)
Not found in this genome: Icd (COG0538), AllD (COG2055)
